A KEGG organism pathway
Organism: Myxococcus faecalis (Prokaryotes > Bacteria > Myxococcota > Myxococcus)
The steps and any description are KEGG's general ones. This genome's genes are matched to them by orthology.
Only part of this genome's gene assignments is listed here.

Reactions
* 3-Cyano-L-alanine => gamma-Glutamyl-beta-cyanoalanine. 3-Cyano-L-alanine + L-Glutamate <=> gamma-Glutamyl-beta-cyanoalanine + H2O (R03970, EC 2.3.2.2). Catalysed by gamma-glutamyltranspeptidase / glutathione hydrolase: ggt (VZP55_03325).
* 3-Aminopropiononitrile => gamma-Glutamyl-beta-aminopropiononitrile. 3-Aminopropiononitrile + L-Glutamate <=> gamma-Glutamyl-beta-aminopropiononitrile + H2O (R03971, EC 2.3.2.2). Catalysed by gamma-glutamyltranspeptidase / glutathione hydrolase: ggt.
* Dhurrin => (S)-4-Hydroxymandelonitrile. Dhurrin + H2O <=> (S)-4-Hydroxymandelonitrile + beta-D-Glucose (R10035, EC 3.2.1.21). Catalysed by beta-glucosidase: VZP55_17820.
* Glycine <=> L-Serine. 5,10-Methylenetetrahydrofolate + Glycine + H2O <=> Tetrahydrofolate + L-Serine (R00945, EC 2.1.2.1). Catalysed by glycine hydroxymethyltransferase: glyA (VZP55_25825).
* Prunasin => Mandelonitrile. Prunasin + H2O <=> Mandelonitrile + D-Glucose (R02558, EC 3.2.1.21). Catalysed by beta-glucosidase: VZP55_17820.
* Amygdalin => Prunasin. Prunasin + D-Glucose <=> Amygdalin + H2O (R02985, EC 3.2.1.21). Catalysed by beta-glucosidase: VZP55_17820.
* Lotaustralin => (2R)-2-Hydroxy-2-methylbutanenitrile. Lotaustralin + H2O <=> (2R)-2-Hydroxy-2-methylbutanenitrile + beta-D-Glucose (R10039, EC 3.2.1.21). Catalysed by beta-glucosidase: VZP55_17820.
* Linamarin => Acetone cyanohydrin. Linamarin + H2O <=> Acetone cyanohydrin + beta-D-Glucose (R10040, EC 3.2.1.21). Catalysed by beta-glucosidase: VZP55_17820.

The pathway described above: Cyanoamino acid metabolism - Myxococcus faecalis
KEGG pathway mfae00460
Class: Metabolism > Metabolism of other amino acids
